Pathway: Amino sugar and nucleotide sugar metabolism - Formosa sediminum
KEGG pathway fop00520
Organism: Formosa sediminum (Prokaryotes > Bacteria > Bacteroidota > Formosa)
Derived from the reference map by orthology, which does not show that the pathway is active here.
Class: Metabolism > Glycan biosynthesis and metabolism

GDP-Man biosynthesis, Fru-6P => GDP-Man (module M01000, complete in this genome):
Step 1: D-Fructose 6-phosphate <=> D-Mannose 6-phosphate. D-Mannose 6-phosphate <=> D-Fructose 6-phosphate (R00772, EC 5.3.1.8). Catalysed by mannose-6-phosphate isomerase: FNB79_06480, FNB79_10070.
Step 2: D-Mannose 6-phosphate <=> D-Mannose 1-phosphate (R01818, EC 5.4.2.8). Catalysed by phosphomannomutase: glmM (FNB79_10585), glmM (FNB79_14970).
Step 3: D-Mannose 1-phosphate <=> GDP-mannose. GTP + D-Mannose 1-phosphate <=> Diphosphate + GDP-mannose (R00885, EC 2.7.7.13). Catalysed by mannose-1-phosphate guanylyltransferase: FNB79_07490.

UDP-GlcA/GalA biosynthesis, UDP-Glc => UDP-GlcA => UDP-GalA (module M00999, complete in this genome):
Step 1: UDP-glucose => UDP-glucuronate. UDP-glucose + H2O + 2 NAD+ <=> UDP-glucuronate + 2 NADH + 2 H+ (R00286, EC 1.1.1.22). Catalysed by UDPglucose 6-dehydrogenase: FNB79_06685.
Step 2: UDP-glucuronate <=> UDP-D-galacturonate (R01385, EC 5.1.3.6). Catalysed by UDP-glucuronate 4-epimerase: FNB79_06690.

UDP-MurNAc biosynthesis, Fru-6P => UDP-MurNAc (module M00995, partly present):
Step 1: D-Fructose 6-phosphate => D-Glucosamine 6-phosphate. L-Glutamine + D-Fructose 6-phosphate <=> L-Glutamate + D-Glucosamine 6-phosphate (R00768, EC 2.6.1.16). Catalysed by glutamine---fructose-6-phosphate transaminase (isomerizing): glmS (FNB79_05205).
Step 2: D-Glucosamine 6-phosphate <=> alpha-D-Glucosamine 1-phosphate. Reaction R02060. No gene is listed for this step.
Step 3: alpha-D-Glucosamine 1-phosphate => N-Acetyl-alpha-D-glucosamine 1-phosphate. Reaction R05332. No gene is listed for this step.
Step 4: N-Acetyl-alpha-D-glucosamine 1-phosphate => UDP-N-acetyl-alpha-D-glucosamine. Reaction R00416. No gene is listed for this step.
Step 5: UDP-N-acetyl-alpha-D-glucosamine => UDP-N-acetyl-3-(1-carboxyvinyl)-D-glucosamine. Phosphoenolpyruvate + UDP-N-acetyl-alpha-D-glucosamine <=> UDP-N-acetyl-3-(1-carboxyvinyl)-D-glucosamine + Orthophosphate (R00660, EC 2.5.1.7). Catalysed by UDP-N-acetylglucosamine 1-carboxyvinyltransferase: murA (FNB79_15530).
Step 6: UDP-N-acetyl-3-(1-carboxyvinyl)-D-glucosamine => UDP-N-acetylmuramate. UDP-N-acetylmuramate + NAD+ <=> UDP-N-acetyl-3-(1-carboxyvinyl)-D-glucosamine + NADH + H+ (R03191, EC 1.3.1.98). Catalysed by UDP-N-acetylmuramate dehydrogenase: murB (FNB79_07110). Alternatively: UDP-N-acetylmuramate + NADP+ <=> UDP-N-acetyl-3-(1-carboxyvinyl)-D-glucosamine + NADPH + H+ (R03192, EC 1.3.1.98). Catalysed by UDP-N-acetylmuramate dehydrogenase: murB.

UDP-Glc biosynthesis, Glc => UDP-Glc (module M00549, partly present):
Step 1: alpha-D-Glucose => alpha-D-Glucose 6-phosphate. ATP + alpha-D-Glucose <=> ADP + alpha-D-Glucose 6-phosphate (R01786, EC 2.7.1.2). Catalysed by glucokinase: FNB79_14800.
Step 2: alpha-D-Glucose 6-phosphate <=> D-Glucose 1-phosphate. D-Glucose 1-phosphate <=> alpha-D-Glucose 6-phosphate (R00959, EC 5.4.2.2). Catalysed by phosphoglucomutase: FNB79_09075.
Step 3: D-Glucose 1-phosphate <=> UDP-glucose. Reaction R00289. No gene is listed for this step.

Further reactions:
  1,6-Anhydro-N-acetyl-beta-muramate => N-Acetylmuramic acid 6-phosphate. ATP + 1,6-Anhydro-N-acetyl-beta-muramate + H2O <=> ADP + N-Acetylmuramic acid 6-phosphate (R12755, EC 2.7.1.170). Catalysed by anhydro-N-acetylmuramic acid kinase: FNB79_01455.
  UDP-glucuronate => UDP-D-xylose. UDP-glucuronate <=> UDP-D-xylose + CO2 (R01384, EC 4.1.1.35). Catalysed by UDP-glucuronate decarboxylase: FNB79_06835.
  UDP-glucose <=> UDP-alpha-D-galactose (R00291, EC 5.1.3.2). Catalysed by UDP-glucose 4-epimerase: galE (FNB79_02500).
  D-Glucosamine 6-phosphate => D-Fructose 6-phosphate. D-Glucosamine 6-phosphate + H2O <=> D-Fructose 6-phosphate + Ammonia (R00765, EC 3.5.99.6). Catalysed by glucosamine-6-phosphate deaminase: nagB (FNB79_05045), nagB (FNB79_14725), FNB79_14780, nagB (FNB79_14895).
  UDP-N-acetyl-alpha-D-glucosamine <=> UDP-N-acetyl-D-galactosamine (R00418, EC 5.1.3.7). Catalysed by UDP-N-acetylglucosamine/UDP-N-acetyl-alpha-D-glucosaminouronate 4-epimerase: FNB79_06670.
  N-Acetyl-D-glucosamine 6-phosphate => D-Glucosamine 6-phosphate. N-Acetyl-D-glucosamine 6-phosphate + H2O <=> D-Glucosamine 6-phosphate + Acetate (R02059, EC 3.5.1.25). Catalysed by N-acetylglucosamine-6-phosphate deacetylase: FNB79_14765.
  Chitobiose => N-Acetyl-D-glucosamine. Chitobiose + H2O <=> 2 N-Acetyl-D-glucosamine (R00022, EC 3.2.1.52). Catalysed by beta-N-acetylhexosaminidase: FNB79_05035, FNB79_12900; hexosaminidase: FNB79_14735, FNB79_14935.
  N-Acetylmuramic acid 6-phosphate <=> N-Acetyl-D-glucosamine 6-phosphate. (R)-Lactate + N-Acetyl-D-glucosamine 6-phosphate <=> N-Acetylmuramic acid 6-phosphate + H2O (R08555, EC 4.2.1.126). Catalysed by N-acetylmuramic acid 6-phosphate etherase: murQ (FNB79_00065), murQ (FNB79_05030).
  alpha-D-Glucose 6-phosphate <=> beta-D-Fructose 6-phosphate (R02740, EC 5.3.1.9). Catalysed by glucose-6-phosphate isomerase: FNB79_05315.
  alpha-D-Glucose 6-phosphate <=> D-Fructose 6-phosphate (R13199, EC 5.3.1.9). Catalysed by glucose-6-phosphate isomerase: FNB79_05315.
  D-Glucose 1-phosphate <=> ADP-glucose. ATP + D-Glucose 1-phosphate <=> Diphosphate + ADP-glucose (R00948, EC 2.7.7.27). Catalysed by glucose-1-phosphate adenylyltransferase: FNB79_04010.
  D-Glucose 1-phosphate => dTDP-glucose. dTTP + D-Glucose 1-phosphate <=> Diphosphate + dTDP-glucose (R02328, EC 2.7.7.24). Catalysed by glucose-1-phosphate thymidylyltransferase: FNB79_03710, rfbA (FNB79_04245).
  1,4-beta-D-Xylan => D-Xylose. D-Xylose + 1,4-beta-D-Xylan <=> 1,4-beta-D-Xylan + H2O (R01433, EC 3.2.1.37). Catalysed by xylan 1,4-beta-xylosidase: FNB79_10035, FNB79_16220.
  D-Fructose => D-Fructose 6-phosphate. ATP + D-Fructose <=> ADP + D-Fructose 6-phosphate (R00760, EC 2.7.1.4). Catalysed by fructokinase: FNB79_08620.

Modules complete in this genome:
  UDP-GlcA/GalA biosynthesis, UDP-Glc => UDP-GlcA => UDP-GalA (M00999)
  GDP-Man biosynthesis, Fru-6P => GDP-Man (M01000)
